A KEGG organism pathway
Organism: Bacillus sonorensis (Prokaryotes > Bacteria > Bacilli > Bacillus)
The steps and any description are KEGG's general ones. This genome's genes are matched to them by orthology.

## Interactions and regulation (reference wiring, genes placed by orthology)
  Key: -> activation, -| inhibition, => induced expression, =| repressed expression, --- binding, -+- dissociation, ..> indirect effect, -/- lost interaction, ... state change.
  Sulfate/Thiosulfate is linked to the complex of S101395_03485 [cysA] + S101395_03486 [cysW] + S101395_03487 [cysU] (relation type not given)
  Orthophosphate is linked to the complex of pstB/S101395_01852 [pstB] + S101395_01850 [pstA] + S101395_01849 [pstC] + S101395_01848 [pstS] (relation type not given)
  Teichoic acid is linked to the complex of tagH + S101395_00588 [tagG] (relation type not given)
  Alkanesulfonate is linked to the complex of ssuB/S101395_03896 [ssuB] + S101395_02564 [ssuC]/S101395_03894 [ssuC] + S101395_02563 [ssuA]/S101395_03895 [ssuA] (relation type not given)
  Bacitracin is linked to the complex of S101395_02062 [bcrA] + S101395_02063 [bcrB] (relation type not given)
  Molybdate is linked to the complex of S101395_03682 [modB] + S101395_03683 [modA] (relation type not given)
  L-Cystine is linked to the complex of S101395_04613 [tcyC] + S101395_04612 [tcyB]/S101395_04652 [tcyB] + S101395_04611 [tcyA]/S101395_04651 [tcyA] (relation type not given)
  Bacitracin is linked to the complex of S101395_04921 [bceA] + S101395_04920 [bceB] (relation type not given)
  L-Arginine/L-Lysine/L-Histidine is linked to the complex of S101395_02023 [artP] + S101395_02024 [artQ] + S101395_02025 [artR] (relation type not given)
  S-Methyl-L-cysteine is linked to the complex of S101395_01278 [yxeO] + S101395_01277 [yxeN] + S101395_01276 [yxeM] (relation type not given)
  Maltose/Maltodextrin is linked to S101395_03781 [msmX]/S101395_04161 [msmX] (relation type not given)
  Betaine/Choline/L-Proline is linked to the complex of proV + S101395_04678 [proW] + S101395_04677 [proX] (relation type not given)
  Betaine/Choline/L-Proline is linked to the complex of S101395_00749 [opuA]/S101395_02543 [opuA]/S101395_03857 [opuA] + S101395_00750 [opuBD] group (S101395_00750 [opuBD], S101395_00752 [opuBD], S101395_03854 [opuBD], S101395_03856 [opuBD]) + S101395_00751 [opuC]/S101395_02544 [opuC]/S101395_03855 [opuC] (relation type not given)
  Galactose oligosaccharide/Cyclomaltodextrin/Maltodextrin is linked to the complex of S101395_03781 [msmX]/S101395_04161 [msmX] + S101395_00858 [ganQ]/S101395_04992 [ganQ] + S101395_00857 [ganP]/S101395_04993 [ganP] + S101395_00856 [cycB]/S101395_04994 [cycB] (relation type not given)
  Melibiose/Raffinose/Isomaltotriose is linked to the complex of S101395_03781 [msmX]/S101395_04161 [msmX] + S101395_04164 [msmG] + S101395_04165 [msmF] + S101395_04166 [msmE] (relation type not given)
  Mannitol/D-Sorbitol is linked to S101395_03781 [msmX]/S101395_04161 [msmX] (relation type not given)
  D-Methionine is linked to the complex of S101395_03870 [metN]/S101395_04190 [metN] + S101395_03869 [metI]/S101395_04189 [metI] + S101395_01324 [metQ]/S101395_03868 [metQ]/S101395_04188 [metQ] (relation type not given)
  Sucrose/Maltose/alpha,alpha-Trehalose is linked to S101395_03781 [msmX]/S101395_04161 [msmX] (relation type not given)
  Aldotetraouronic acid is linked to the complex of S101395_03465 [lplC] + S101395_03466 [lplB] + S101395_01058 [lplA]/S101395_03467 [lplA] (relation type not given)
  Oligopeptide is linked to the complex of S101395_03608 [oppF] + S101395_03609 [oppD] + S101395_03610 [oppC] + S101395_03611 [oppB] + S101395_03612 [oppA] (relation type not given)
  Dipeptide is linked to the complex of nrtC + S101395_03458 [dppC] + S101395_03459 [dppB1] + S101395_03456 [dppE] (relation type not given)
  Nickel(2+) is linked to the complex of nikE + nikD + S101395_03008 [nikC] + S101395_03009 [nikB] + S101395_03010 [nikA] (relation type not given)
  Cellobiose is linked to S101395_03781 [msmX]/S101395_04161 [msmX] (relation type not given)
  alpha-1,5-L-Arabinobiose/alpha-1,5-L-Arabinotriose/alpha-1,5-L-Arabinotetraose is linked to the complex of S101395_03781 [msmX]/S101395_04161 [msmX] + S101395_01476 [araQ] + S101395_01475 [araP] + S101395_01474 [araN] (relation type not given)
  Chitobiose is linked to S101395_03781 [msmX]/S101395_04161 [msmX] (relation type not given)
  Fe(III)dicitrate is linked to the complex of S101395_03723 [fecB]/S101395_04649 [fecB] + S101395_03722 [fecC]/S101395_04648 [fecC] + S101395_04646 [fecE] + S101395_03721 [fecD]/S101395_04647 [fecD] (relation type not given)
  Manganese is linked to the complex of S101395_04277 [mntA] + S101395_04278 [mntB] + S101395_04279 [mntC]/S101395_04280 [mntC] (relation type not given)
  D-Glucose/D-Mannose is linked to S101395_03781 [msmX]/S101395_04161 [msmX] (relation type not given)
  Adenosine/Inosine/Uridine is linked to the complex of S101395_04055 [bmpA] + S101395_04058 [nupC]/S101395_04059 [nupC] + S101395_04056 [nupA] + S101395_04057 [nupB] (relation type not given)
  Zinc cation is linked to the complex of znuC + S101395_01837 [znuB] + S101395_01286 [znuA] (relation type not given)
  AI-2/D-Ribose/D-Xylose is linked to the complex of S101395_00554 [rbsA] + S101395_00552 [rbsC]/S101395_00553 [rbsC] + S101395_00551 [rbsB]/S101395_04588 [rbsB] (relation type not given)
  Biotin is linked to S101395_04106 [bioY] (relation type not given)
  Biotin is linked to the complex of S101395_00178 [ecfT]/S101395_04901 [ecfT] + S101395_00176 [ecfA1] + S101395_04106 [bioY] + S101395_00177 [ecfA2] (relation type not given)

## Genes
  S101395_03488: Sulfate-binding protein [K23163]
  S101395_03487: Sulfate transport system permease protein CysW [K02046]
  S101395_03486: Sulfate transport system permease protein CysT [K02047]
  S101395_03485: Phosphate-transporting ATPase [K02045; EC 7.3.2.3]
  S101395_02563: Putative aliphatic sulfonates-binding protein [K15553]
  S101395_03895: Putative aliphatic sulfonates-binding protein [K15553]
  S101395_02564: Putative aliphatic sulfonates transport permease protein SsuC [K15554]
  S101395_03894: Putative aliphatic sulfonates transport permease protein SsuC [K15554]
  ssuB (S101395_02565): Aliphatic sulfonates import ATP-binding protein SsuB [K15555; EC 7.6.2.14]
  S101395_03896: Phosphate-transporting ATPase [K15555; EC 7.6.2.14]
  S101395_03683: Putative ABC transporter substrate-binding lipoprotein YvgL [K02020]
  S101395_03682: Putative molybdenum transport system permease protein YvgM [K02018]
  S101395_04677: Glycine betaine-binding protein OpuAC [K02002]
  S101395_04678: Glycine betaine transport system permease protein OpuAB [K02001]
  proV (S101395_04679): Quaternary-amine-transporting ATPase [K02000; EC 7.6.2.9]
  S101395_00751: Glycine betaine/carnitine/choline-binding protein OpuCC [K05845]
  S101395_02544: Choline transport system permease protein OpuBB [K05845]
  S101395_03855: Glycine betaine/carnitine/choline-binding protein OpuCC [K05845]
  S101395_00750: Glycine betaine/carnitine/choline transport system permease protein OpuCB [K05846]
  S101395_00752: Choline transport system permease protein OpuBD [K05846]
  S101395_03854: Glycine betaine/carnitine/choline transport system permease protein OpuCD [K05846]
  S101395_03856: Choline transport system permease protein OpuBB [K05846]
  S101395_00749: Energy-coupling factor transporter ATP-binding protein EcfA [K05847; EC 7.6.2.9]
  S101395_02543: Phosphonates import ATP-binding protein PhnC [K05847; EC 7.6.2.9]
  S101395_03857: Energy-coupling factor transporter ATP-binding protein EcfA [K05847; EC 7.6.2.9]
  S101395_03781: Phosphonates import ATP-binding protein PhnC [K10112; EC 7.5.2.-]
  S101395_04161: Spermidine/putrescine import ATP-binding protein PotA [K10112; EC 7.5.2.-]
  S101395_00856: Maltodextrin-binding protein MdxE [K15770]
  S101395_04994: Cyclodextrin-binding protein [K15770]
  S101395_00857: Maltodextrin transport system permease protein MdxF [K15771]
  S101395_04993: Putative arabinogalactan oligomer transport system permease protein GanP [K15771]
  S101395_00858: Maltodextrin transport system permease protein MdxG [K15772]
  S101395_04992: Putative arabinogalactan oligomer transport system permease protein GanQ [K15772]
  S101395_04166: putative ABC transporter extracellular-binding protein YurO [K10117]
  S101395_04165: putative ABC transporter permease protein YurN [K10118]
  S101395_04164: putative ABC transporter permease protein YurM [K10119]
  S101395_01058: Putative ABC transporter peptide-binding protein YtcQ [K17318]
  S101395_03467: Lipoprotein LipO [K17318]
  S101395_03466: Protein LplB [K17319]
  S101395_03465: Protein LplC [K17320]
  S101395_01474: putative arabinose-binding protein [K17234]
  S101395_01475: L-arabinose transport system permease protein AraP [K17235]
  S101395_01476: L-arabinose transport system permease protein AraQ [K17236]
  S101395_04585: Multiple sugar-binding periplasmic receptor ChvE [K10546]
  S101395_04583: Xylose transport system permease protein [K10547]
  S101395_04584: Monosaccharide-transporting ATPase [K10548; EC 7.5.2.-]
  S101395_04055: putative lipoprotein YufN [K07335]
  S101395_04057: putative ABC transporter permease protein YufP [K23535]
  S101395_04058: putative ABC transporter permease protein YufQ [K23536]
  S101395_04059: putative ABC transporter permease protein YufQ [K23536]
  S101395_04056: Monosaccharide-transporting ATPase [K23537]
  S101395_00551: D-xylose-binding periplasmic protein [K10439]
  S101395_04588: hypothetical protein [K10439]
  S101395_00552: Ribose transport system permease protein RbsC [K10440]
  S101395_00553: Ribose transport system permease protein RbsC [K10440]
  S101395_00554: Arabinose import ATP-binding protein AraG [K10441; EC 7.5.2.7]
  rbsD (S101395_00556): D-ribose pyranase [K06726; EC 5.4.99.62]
  S101395_01848: Phosphate-binding protein PstS [K02040]
  S101395_01849: putative ABC transporter permease protein YqgH [K02037]
  S101395_01850: putative ABC transporter permease protein YqgI [K02038]
  pstB (S101395_01851): Phosphate-transporting ATPase [K02036; EC 7.3.2.1]
  S101395_01852: Phosphate-transporting ATPase [K02036; EC 7.3.2.1]
  S101395_04611: L-cystine-binding protein TcyA [K02424]
  S101395_04651: putative ABC transporter extracellular-binding protein YckB [K02424]
  S101395_04612: L-cystine transport system permease protein TcyB [K10009]
  S101395_04652: putative amino-acid ABC transporter permease protein YckA [K10009]
  S101395_04613: Galactose/methyl galactoside import ATP-binding protein MglA [K10010; EC 7.4.2.1]
  S101395_01276: putative amino-acid-binding protein YxeM [K16961]
  S101395_01277: putative amino-acid permease protein YxeN [K16962]
  S101395_01278: Methionine import ATP-binding protein MetN [K16963]
  S101395_02023: Arginine-binding extracellular protein ArtP [K23059]
  S101395_02024: Arginine transport system permease protein ArtQ [K17077]
  S101395_02025: ABC transporter F family member [K23060; EC 7.4.2.1]
  S101395_01324: putative D-methionine-binding lipoprotein MetQ [K02073]
  S101395_03868: D-methionine-binding lipoprotein MetQ [K02073]
  S101395_04188: Methionine-binding lipoprotein MetQ [K02073]
  S101395_03869: D-methionine transport system permease protein MetI [K02072]
  S101395_04189: Methionine import system permease protein MetP [K02072]
  S101395_03870: Methionine import ATP-binding protein MetN [K02071]
  S101395_04190: Lipoprotein-releasing system ATP-binding protein LolD [K02071]
  S101395_03612: Oligopeptide-binding protein OppA [K15580]
  S101395_03611: Dipeptide transport system permease protein DppB [K15581]
  S101395_03610: Oligopeptide transport system permease protein OppC [K15582]
  S101395_03609: Glutathione import ATP-binding protein GsiA [K15583]
  S101395_03608: Oligopeptide transport ATP-binding protein AmiF [K10823]
  S101395_03456: Dipeptide-binding protein DppE [K16199]
  S101395_03459: Dipeptide transport system permease protein DppB [K16200]
  S101395_03458: Dipeptide transport system permease protein DppC [K16201]
  nrtC (S101395_03457): Oligopeptide transport ATP-binding protein AmiF [K16202]
  S101395_03010: Glutathione-binding protein GsiB [K15584]
  S101395_03009: Dipeptide transport system permease protein DppB [K15585]
  S101395_03008: Oligopeptide transport system permease protein AppC [K15586]
  nikD (S101395_03007): Nickel-transporting ATPase [K15587; EC 7.2.2.11]
  nikE (S101395_03006): Nickel-transporting ATPase [K10824; EC 7.2.2.11]
  S101395_03723: Putative ABC transporter substrate-binding lipoprotein YhfQ [K23181]
  S101395_04649: Fe(3+)-citrate-binding protein YfmC [K23181]
  S101395_03721: Fe(3+) dicitrate transport system permease protein [K23182]
  S101395_04647: Fe(3+)-citrate import system permease protein YfmE [K23182]
  S101395_03722: Iron(3+)-hydroxamate import system permease protein FhuG [K23183]
  S101395_04648: Fe(3+)-citrate import system permease protein YfmD [K23183]
  S101395_04646: Fe(3+)-citrate import ATP-binding protein YfmF [K23184; EC 7.2.2.18]
  S101395_04279: Zinc-binding protein AdcA [K19975]
  S101395_04280: Manganese-binding lipoprotein MntA [K19975]
  S101395_04278: Manganese transport system membrane protein MntC [K19976]
  S101395_04277: Galactose/methyl galactoside import ATP-binding protein MglA [K19973; EC 7.2.2.5]
  S101395_01286: Manganese-binding lipoprotein MntA [K09815]
  S101395_01837: 29 kDa membrane protein in psaA 5'region [K09816]
  znuC (S101395_01836): Spermidine/putrescine import ATP-binding protein PotA [K09817; EC 7.2.2.20]
  S101395_04106: Putative biotin transporter BioYB [K03523]
  S101395_00178: Energy-coupling factor transporter transmembrane protein EcfT [K16785]
  S101395_04901: Putative HMP/thiamine permease protein YkoC [K16785]
  S101395_00176: Energy-coupling factor transporter ATP-binding protein EcfA1 [K16786; EC 7.-.-.-]
  S101395_00177: Bicarbonate transport ATP-binding protein CmpC [K16787; EC 7.-.-.-]
  S101395_00588: Teichoic acid translocation permease protein TagG [K09692]
  tagH (S101395_00587): Teichoic-acid-transporting ATPase [K09693; EC 7.5.2.4]
  S101395_02063: Bacitracin transport permease protein BCRB [K19310]
  S101395_02062: Bacitracin transport ATP-binding protein BcrA [K19309]
  S101395_04920: Bacitracin export permease protein BceB [K11632]
  S101395_04921: Bacitracin export ATP-binding protein BceA [K11631]
  S101395_00185: hypothetical protein [K20460]
  S101395_00189: hypothetical protein [K20460]
  S101395_00222: hypothetical protein [K20460]
  S101395_00184: hypothetical protein [K20461]
  S101395_00188: hypothetical protein [K20461]
  S101395_00223: hypothetical protein [K20461]
  S101395_00186: Galactose/methyl galactoside import ATP-binding protein MglA [K20459]
  S101395_00190: putative ATP-dependent transporter ycf16 [K20459]
  S101395_00221: ABC transporter ced-7 [K20459]
  S101395_04834: hypothetical protein [K20491]
  S101395_04833: hypothetical protein [K20492]
  aapP (S101395_04835): Putative ribose/galactose/methyl galactoside import ATP-binding protein [K20490]
  S101395_00639: Cell division protein FtsX [K09811]
  S101395_00638: Cell division ATP-binding protein FtsE [K09812]
  S101395_01321: ABC transporter permease YtrF [K16918]
  S101395_01319: putative ABC transporter permease YtrC [K16919]
  S101395_01318: L-arabinose transport ATP-binding protein AraG [K16921]
  S101395_01320: ABC transporter ATP-binding protein YtrE [K16920]
  S101395_03306: putative ABC transporter ATP-binding protein YknU [K18889]
  S101395_03787: putative multidrug resistance ABC transporter ATP-binding/permease protein YheI [K18889]
  S101395_03305: putative ABC transporter ATP-binding protein YknV [K18890]
  S101395_03786: putative multidrug resistance ABC transporter ATP-binding/permease protein YheH [K18890]
  abcA (S101395_04830): Xenobiotic-transporting ATPase [K18104; EC 7.6.2.2]
  S101395_02467: Lipid A export ATP-binding/permease protein MsbA [K18887]
  S101395_02466: Lipid A export ATP-binding/permease protein MsbA [K18888]
  S101395_00269: ATP-binding/permease protein CydD [K16012]
  S101395_00268: ATP-binding/permease protein CydC [K16013]
  S101395_02450: Aliphatic sulfonates import ATP-binding protein SsuB [K18231]

This pathway is ABC transporters - Bacillus sonorensis.
KEGG pathway bson02010
Class: Environmental Information Processing > Membrane transport
